Pathway: Biosynthesis of enediyne antibiotics - Halioglobus japonicus
KEGG pathway hja01059
Organism: Halioglobus japonicus (Prokaryotes > Bacteria > other Gammaproteobacteria > Halioglobus)
Projected from a reference pathway through KEGG orthologs, so not all of it need apply to this organism.
Class: Metabolism > Metabolism of terpenoids and polyketides

Enediyne natural products are potent antitumor antibiotics produced by a variety of Actinomycetes. Enediyne has a unique structure consisting of three building blocks: aromatic, sugar and enediyne core. The enediyne core contains two acetylenic groups conjugated to a double bond in a 9- or 10-membered ring, and it is synthesized by an iterative type I polyketide synthase and other tailoring proteins. The 10-membered enediyne such as calicheamicin also contains an allylic trisulfide group, which acts as a trigger for diradical formation. This diagram shows the biosynthesis of C-1027, maduropeptin, neocarzinostatin, kedarcidin and calicheamicin. Some aromatic moieties are synthesized via iterative type I polyketide synthases, and others are derived from chorismate and aromatic amino acids such as tyrosine and azatyrosine. Finally, the aromatic and sugar building blocks are attached to the enediyne core by acyltransferases, condensation enzymes and glucosyltransferases.

## Genes
- BST95_10920: epoxide hydrolase [K21159]
